Cytoskeleton organisation > microfilament network > actin polymerisation > fimbrin actin-crosslinking factor
Oryza alta, MapMan bin assignment (PLAZA 5.0)

Identifier: 20.2.2.4
Parent bin: Cytoskeleton organisation > microfilament network > actin polymerisation

Genes assigned to this bin (6):
- GWHGAZTO003044
- GWHGAZTO019269
- GWHGAZTO020463
- GWHGAZTO055459
- GWHGAZTO070872
- GWHGAZTO072112
